# Spdye4
Organism: Rattus norvegicus (translated from human by orthology)
Evidence: text mining, prediction, high-throughput screens or automatic expansion of pathway diagrams; not curated as such by hand
Identifier: Q3KR78

Text-mined or predicted regulation:
Transcription factors without a cited paper, each regulates transcription of Spdye4: A0A8I5ZMQ8, Foxa1 [PAZAR, DoRothEA confidence D]